Cytoskeleton organisation > actin and tubulin folding > CCT chaperonin folding complex > subunit theta (CCT8)
Olea europaea, MapMan bin assignment (PLAZA 5.0)

Identifier: 20.3.1.8
Parent bin: Cytoskeleton organisation > actin and tubulin folding > CCT chaperonin folding complex

Genes assigned to this bin (1):
- Oeu012404.4
